Organism: Sphingomonas sabuli. Proteins placed by automatic annotation (unreviewed entries).

Member: apolipoprotein N-acyltransferase (EC 2.3.1.269). Genes: lnt (H8M03_05435, A0A7G9L564)
  N-terminal S-1,2-diacyl-sn-glyceryl-L-cysteinyl-[lipoprotein] + a glycerophospholipid = N-acyl-S-1,2-diacyl-sn-glyceryl-L-cysteinyl-[lipoprotein] + a 2-acyl-sn-glycero-3-phospholipid + H(+) [RHEA:48228]

Pathway: lipoprotein biosynthesis (N-acyl transfer) (protein modification) in Sphingomonas sabuli.
